Organism: Rattus norvegicus

Ligands in cell-cell communication lists:
Anxa2 (Annexin A2): listed by ConnectomeDB2025; inferred from the human pair; PMID 26885373
Bgn (Biglycan): listed by ConnectomeDB2025; inferred from the human pair; PMID 16025156
Ccn1 (CCN family member 1): listed by ConnectomeDB2025; inferred from the human pair; PMID 32144270
Dcn (Decorin): listed by ConnectomeDB2025; inferred from the human pair; PMID 22087031
Hmgb1 (High mobility group protein B1): listed by ConnectomeDB2025; inferred from the human pair; PMID 19143470
Hsp90b1 (Endoplasmin): listed by ConnectomeDB2025; inferred from the human pair; PMID 11912201
Hspa1a (Heat shock 70 kDa protein 1A): listed by ConnectomeDB2025; inferred from the human pair; PMID 22528050
Prg4: listed by ConnectomeDB2025; inferred from the human pair; PMID 26643105
Rnase2: listed by ConnectomeDB2025; inferred from the human pair; PMID 18195069
S100a8 (Protein S100-A8): listed by ConnectomeDB2025; inferred from the human pair; PMID 26329314
Sftpa1 (Pulmonary surfactant-associated protein A): listed by ConnectomeDB2025; inferred from the human pair; PMID 11724772
Sftpd (Pulmonary surfactant-associated protein D): listed by ConnectomeDB2025; inferred from the human pair; PMID 16834340
Vcan (Versican core protein (Fragments)): listed by ConnectomeDB2025; inferred from the human pair; PMID 19122641
Wnt5a (Protein Wnt-5a): listed by ConnectomeDB2025; inferred from the human pair; PMID 31098409
Zg16b: listed by ConnectomeDB2025; inferred from the human pair; PMID 20802527

Receptor: Tlr2